Organism: Mus musculus
Source: Rat Genome Database Pathway Ontology annotations
Evidence codes: ISO sequence orthology

Genes annotated directly (3):
- Cacnb1 (calcium channel, voltage-dependent, beta 1 subunit): ISO from SMPDB
- Cacna1c (calcium channel, voltage-dependent, L type, alpha 1C subunit): ISO from SMPDB
- Cacna2d2 (calcium channel, voltage-dependent, alpha 2/delta subunit 2): ISO from SMPDB

Pathway: felodipine pharmacokinetics pathway
The pathway of processing - absorption, distribution, metabolism or elimination - of felodipine. The drug is a calcium channel blocker used in the treatment of high blood pressure.  Genetic variations can result in changes in the availability of the drug.
Identifier: PW:0002469
Parent terms: is a felodipine drug pathway
